# O-Antigen nucleotide sugar biosynthesis - Maribellus comscasis
KEGG pathway mcos00541
Organism: Maribellus comscasis (Prokaryotes > Bacteria > Bacteroidota > Maribellus)
The steps and any description are KEGG's general ones. This genome's genes are matched to them by orthology.
Class: Metabolism > Glycan biosynthesis and metabolism

## dTDP-L-Rha biosynthesis, Glc-1P => dTDP-L-Rha (module M00793, complete in this genome)
(1) D-Glucose 1-phosphate => dTDP-glucose. dTTP + D-Glucose 1-phosphate <=> Diphosphate + dTDP-glucose (R02328, EC 2.7.7.24). Catalysed by glucose-1-phosphate thymidylyltransferase: rfbA (GM418_17800).
(2) dTDP-glucose => dTDP-4-oxo-6-deoxy-D-glucose. dTDP-glucose <=> dTDP-4-oxo-6-deoxy-D-glucose + H2O (R06513, EC 4.2.1.46). Catalysed by dTDP-glucose 4,6-dehydratase: rfbB (GM418_12675).
(3) dTDP-4-oxo-6-deoxy-D-glucose <=> dTDP-4-dehydro-beta-L-rhamnose (R06514, EC 5.1.3.13). Catalysed by dTDP-4-dehydrorhamnose 3,5-epimerase: rfbC (GM418_17805).
(4) dTDP-4-dehydro-beta-L-rhamnose => dTDP-L-rhamnose. dTDP-L-rhamnose + NADP+ <=> dTDP-4-dehydro-beta-L-rhamnose + NADPH + H+ (R02777, EC 1.1.1.133). Catalysed by dTDP-4-dehydrorhamnose reductase: rfbD (GM418_17810).

## GDP-L-Fuc biosynthesis, GDP-Man => GDP-L-Fuc (module M01016, complete in this genome)
(1) GDP-mannose => GDP-4-dehydro-6-deoxy-D-mannose. GDP-mannose <=> GDP-4-dehydro-6-deoxy-D-mannose + H2O (R00888, EC 4.2.1.47). Catalysed by GDPmannose 4,6-dehydratase: gmd (GM418_23880).
(2) GDP-4-dehydro-6-deoxy-D-mannose => GDP-L-fucose. GDP-L-fucose + NADP+ <=> GDP-4-dehydro-6-deoxy-D-mannose + NADPH + H+ (R05692, EC 1.1.1.271). Catalysed by GDP-L-fucose synthase: GM418_23885.

## UDP-ManNAc3NAcA biosynthesis, UDP-GlcNAc => UDP-ManNAc3NAcA (module M01035, partly present)
(1) UDP-N-acetyl-alpha-D-glucosamine => UDP-N-acetyl-2-amino-2-deoxy-D-glucuronate. UDP-N-acetyl-alpha-D-glucosamine + 2 NAD+ + H2O <=> UDP-N-acetyl-2-amino-2-deoxy-D-glucuronate + 2 NADH + 2 H+ (R00421, EC 1.1.1.136). Catalysed by UDP-N-acetyl-D-glucosamine/UDP-N-acetyl-D-galactosamine dehydrogenase: GM418_23740; UDP-N-acetyl-D-glucosamine dehydrogenase: GM418_23695.
(2) UDP-N-acetyl-2-amino-2-deoxy-D-glucuronate => UDP-2-acetamido-2-deoxy-alpha-D-ribo-hex-3-uluronate. UDP-N-acetyl-2-amino-2-deoxy-D-glucuronate + NAD+ <=> UDP-2-acetamido-2-deoxy-alpha-D-ribo-hex-3-uluronate + NADH + H+ (R10140, EC 1.1.1.335). Catalysed by UDP-N-acetyl-2-amino-2-deoxyglucuronate dehydrogenase: GM418_23735, GM418_12515; UDP-N-acetyl-2-amino-2-deoxyglucuronate dehydrogenase: GM418_10500.
(3) UDP-2-acetamido-2-deoxy-alpha-D-ribo-hex-3-uluronate => UDP-2-acetamido-3-amino-2,3-dideoxy-alpha-D-glucuronate. UDP-2-acetamido-2-deoxy-alpha-D-ribo-hex-3-uluronate + L-Glutamate <=> UDP-2-acetamido-3-amino-2,3-dideoxy-alpha-D-glucuronate + 2-Oxoglutarate (R10141, EC 2.6.1.98). Catalysed by UDP-2-acetamido-2-deoxy-ribo-hexuluronate aminotransferase: GM418_12505.
(4) UDP-2-acetamido-3-amino-2,3-dideoxy-alpha-D-glucuronate => UDP-2,3-diacetamido-2,3-dideoxy-alpha-D-glucuronate. Acetyl-CoA + UDP-2-acetamido-3-amino-2,3-dideoxy-alpha-D-glucuronate <=> CoA + UDP-2,3-diacetamido-2,3-dideoxy-alpha-D-glucuronate (R10100, EC 2.3.1.201). Catalysed by UDP-2-acetamido-3-amino-2,3-dideoxy-glucuronate N-acetyltransferase: GM418_12510.
(5) UDP-2,3-diacetamido-2,3-dideoxy-alpha-D-glucuronate => UDP-2,3-diacetamido-2,3-dideoxy-alpha-D-mannuronate. Reaction R09600. No gene is listed for this step.

## Further reactions
* UDP-glucose => UDP-glucuronate. UDP-glucose + H2O + 2 NAD+ <=> UDP-glucuronate + 2 NADH + 2 H+ (R00286, EC 1.1.1.22). Catalysed by UDPglucose 6-dehydrogenase: GM418_19015.
* D-Glucose 1-phosphate <=> CDP-glucose. CTP + D-Glucose 1-phosphate <=> Diphosphate + CDP-glucose (R00956, EC 2.7.7.33). Catalysed by glucose-1-phosphate cytidylyltransferase: GM418_09750, rfbF (GM418_09770).
* UDP-N-acetyl-D-galactosamine => UDP-N-acetyl-D-galactosaminuronic acid. UDP-N-acetyl-D-galactosamine + 2 NAD+ + H2O <=> UDP-N-acetyl-D-galactosaminuronic acid + 2 NADH + 2 H+ (R06894, EC 1.1.1.-). Catalysed by UDP-N-acetyl-D-glucosamine/UDP-N-acetyl-D-galactosamine dehydrogenase: GM418_23740.
* D-Mannose 1-phosphate <=> GDP-mannose. GTP + D-Mannose 1-phosphate <=> Diphosphate + GDP-mannose (R00885, EC 2.7.7.13). Catalysed by mannose-1-phosphate guanylyltransferase: GM418_13270, GM418_22075.
* D-Glucose 1-phosphate <=> UDP-glucose. UTP + D-Glucose 1-phosphate <=> Diphosphate + UDP-glucose (R00289, EC 2.7.7.9). Catalysed by UTP--glucose-1-phosphate uridylyltransferase: galU (GM418_21695).

## Other genes on the map
* galE (GM418_12680): UDP-glucose 4-epimerase GalE [K01784; EC 5.1.3.2]
* GM418_20950: NAD-dependent epimerase/dehydratase family protein [K08679; EC 5.1.3.6]
* GM418_01355: mannose-6-phosphate isomerase [K01809; EC 5.3.1.8]
* glmM (GM418_14715): phosphoglucosamine mutase [K01840; EC 5.4.2.8]

## Modules complete in this genome
* CMP-KDO biosynthesis, ribulose-5P => CMP-KDO (M00063)
* ADP-LDmanHep biosynthesis, sedoheptulose-7P => ADP-LDmanHep (M00064)
* dTDP-L-Rha biosynthesis, Glc-1P => dTDP-L-Rha (M00793)
* GDP-L-Fuc biosynthesis, GDP-Man => GDP-L-Fuc (M01016)
